phaeogem Pylaiella littoralis: mycolate biosynthesis
Organism: Pylaiella littoralis
19 reactions and 33 genes.

reaction | equation | compartment | EC | gene rule | PMID
RXN-9536: 3-oxo-meristoyl-[acyl-carrier protein] reductase | a 3-oxotetradecanoyl-[acp] + NADPH + H+ -> a (3R)-3-hydroxytetradecanoyl-[acp] + NADP+ | cytosol | - | (P_littoralis_Contig269_54_1) or (P_littoralis_Contig76_155_1) or (P_littoralis_Contig289_44_2) or (P_littoralis_Contig265_92_4) or (P_littoralis_Contig274_27_2) or (P_littoralis_Contig14_185_2) or (P_littoralis_Contig86_36_1) or (P_littoralis_Contig512_45_2) or (P_littoralis_Contig218_45_2) or (P_littoralis_Contig269_54_1 and P_littoralis_Contig28_194_5) | -
RXN-9537: (3R)-3-Hydroxypalmitoyl-[acyl-carrier-protein] hydro-lyase | a (3R)-3-hydroxytetradecanoyl-[acp] -> a (2E)-tetradec-2-enoyl-[acp] + H2O | cytosol | - | P_littoralis_Contig116_20_1 | -
RXN-9662: trans tetradec-2-enoyl-[acp] reductase | a (2E)-tetradec-2-enoyl-[acp] + NADH + H+ -> a myristoyl-[acp] + NAD+ | cytosol | - | (P_littoralis_Contig249_43_6) or (P_littoralis_Contig234_32_1) | -
RXN-9539: 3-oxo-palmitoyl-[acyl-carrier protein] synthase | a myristoyl-[acp] + a malonyl-[acp] + H+ -> a 3-oxohexadecanoyl-[acp] + CO2 + a soluble [acyl-carrier protein] | cytosol | - | (P_littoralis_Contig641_13_2) or (P_littoralis_Contig139_106_1) or (P_littoralis_Contig40_142_2) or (P_littoralis_Contig40_142_2 and P_littoralis_Contig139_106_1) | -
RXN-9540: 3-oxo-palmitoyl-[acyl-carrier protein] reductase | a 3-oxohexadecanoyl-[acp] + NADPH + H+ -> a (3R)-3-hydroxyhexadecanoyl-[acp] + NADP+ | cytosol | - | (P_littoralis_Contig269_54_1) or (P_littoralis_Contig76_155_1) or (P_littoralis_Contig289_44_2) or (P_littoralis_Contig265_92_4) or (P_littoralis_Contig274_27_2) or (P_littoralis_Contig14_185_2) or (P_littoralis_Contig269_54_1 and P_littoralis_Contig28_194_5) | -
4.2.1.61-RXN: (3R)-3-hydroxypalmitoyl-[acyl-carrier protein] hydro-lyase (hexadec-2-enoyl-[acyl-carrier protein]-forming) | a (3R)-3-hydroxyhexadecanoyl-[acp] -> H2O + a (2E)-hexadec-2-enoyl-[acp] | cytosol | - | P_littoralis_Contig116_20_1 | -
RXN-9663: trans hexadecenoyl-[acp] reductase | H+ + a (2E)-hexadec-2-enoyl-[acp] + NADH -> a palmitoyl-[acp] + NAD+ | cytosol | - | (P_littoralis_Contig234_32_1) or (P_littoralis_Contig249_43_6) | -
RXN-9632: 3-oxo-stearoyl-[acyl-carrier protein] synthase | a palmitoyl-[acp] + a malonyl-[acp] + H+ -> a 3-oxooctadecanoyl-[acp] + CO2 + a soluble [acyl-carrier protein] | cytosol | - | P_littoralis_Contig641_13_2 | -
RXN-9633: 3-oxo-stearoyl-[acyl-carrier protein] reductase | H+ + a 3-oxooctadecanoyl-[acp] + NADPH -> a (3R)-3-hydroxyoctadecanoyl-[acp] + NADP+ | cytosol | - | (P_littoralis_Contig269_54_1) or (P_littoralis_Contig76_155_1) or (P_littoralis_Contig289_44_2) or (P_littoralis_Contig265_92_4) or (P_littoralis_Contig274_27_2) or (P_littoralis_Contig14_185_2) or (P_littoralis_Contig269_54_1 and P_littoralis_Contig28_194_5) | -
RXN-9634: 3-hydroxystearoyl-[acyl-carrier protein] dehydratase | a (3R)-3-hydroxyoctadecanoyl-[acp] -> a (2E)-octadec-2-enoyl-[acp] + H2O | cytosol | - | P_littoralis_Contig116_20_1 | -
RXN-9635: trans-octadec-2-enoyl-[acyl-carrier-protein] reductase | a (2E)-octadec-2-enoyl-[acp] + NADH + H+ -> a stearoyl-[acp] + NAD+ | cytosol | - | P_littoralis_Contig249_43_6 | -
RXN1G-1435: 6-O-mycolyl-trehalose-6-phosphatase | 6-O-α-mycolyl-trehalose 6-phosphate + H2O -> α, α'-trehalose 6-α-mycolate + phosphate | cytosol | - | (P_littoralis_Contig143_4_1) or (P_littoralis_Contig66_51_1) or (P_littoralis_Contig37_51_1) or (P_littoralis_Contig110_54_1) or (P_littoralis_Contig276_36_1 and P_littoralis_Contig276_25_1) or (P_littoralis_Contig460_17_6) or (P_littoralis_Contig66_49_33) or (P_littoralis_Contig194_85_4) or (P_littoralis_Contig643_29_1) or (P_littoralis_Contig312_43_1) or (P_littoralis_Contig143_4_1 and P_littoralis_Contig643_29_1) or (P_littoralis_Contig66_52_1) | -
RXN1G-1436: 6-O-cis-methoxy-mycolyl-trehalose-6-phosphatase | 6-O-cis-methoxy-mycolyl-trehalose 6-phosphate + H2O -> trehalose-cis-methoxy-mono-mycolate + phosphate | cytosol | - | (P_littoralis_Contig194_85_4) or (P_littoralis_Contig37_51_1) or (P_littoralis_Contig143_4_1 and P_littoralis_Contig643_29_1) or (P_littoralis_Contig276_36_1 and P_littoralis_Contig276_25_1) or (P_littoralis_Contig460_17_6) or (P_littoralis_Contig110_54_1) or (P_littoralis_Contig643_29_1) or (P_littoralis_Contig312_43_1) or (P_littoralis_Contig66_52_1) or (P_littoralis_Contig143_4_1) or (P_littoralis_Contig66_51_1) or (P_littoralis_Contig66_49_33) | -
RXN1G-1437: 6-O-trans-methoxy-mycolyl-trehalose-6-phosphatase | 6-O-trans-methoxy-mycolyl-trehalose 6-phosphate + H2O -> trehalose-trans-methoxy-mono-mycolate + phosphate | cytosol | - | (P_littoralis_Contig143_4_1) or (P_littoralis_Contig66_51_1) or (P_littoralis_Contig37_51_1) or (P_littoralis_Contig110_54_1) or (P_littoralis_Contig276_36_1 and P_littoralis_Contig276_25_1) or (P_littoralis_Contig460_17_6) or (P_littoralis_Contig66_49_33) or (P_littoralis_Contig643_29_1) or (P_littoralis_Contig194_85_4) or (P_littoralis_Contig312_43_1) or (P_littoralis_Contig143_4_1 and P_littoralis_Contig643_29_1) or (P_littoralis_Contig66_52_1) | -
RXN1G-1438: 6-O-cis-keto-mycolyl-trehalose-6-phosphatase | 6-O-cis-keto-mycolyl-trehalose 6-phosphate + H2O -> trehalose-cis-keto-mono-mycolate + phosphate | cytosol | - | (P_littoralis_Contig194_85_4) or (P_littoralis_Contig37_51_1) or (P_littoralis_Contig643_29_1) or (P_littoralis_Contig276_36_1 and P_littoralis_Contig276_25_1) or (P_littoralis_Contig143_4_1) or (P_littoralis_Contig66_51_1) or (P_littoralis_Contig110_54_1) or (P_littoralis_Contig460_17_6) or (P_littoralis_Contig66_49_33) or (P_littoralis_Contig312_43_1) or (P_littoralis_Contig143_4_1 and P_littoralis_Contig643_29_1) or (P_littoralis_Contig66_52_1) | -
RXN1G-1439: 6-O-trans-keto-mycolyl-trehalose-6-phosphatase | 6-O-trans-keto-mycolyl-trehalose 6-phosphate + H2O -> trehalose-trans-keto-mono-mycolate + phosphate | cytosol | - | (P_littoralis_Contig143_4_1) or (P_littoralis_Contig66_51_1) or (P_littoralis_Contig37_51_1) or (P_littoralis_Contig110_54_1) or (P_littoralis_Contig276_36_1 and P_littoralis_Contig276_25_1) or (P_littoralis_Contig460_17_6) or (P_littoralis_Contig643_29_1) or (P_littoralis_Contig66_52_1) or (P_littoralis_Contig194_85_4) or (P_littoralis_Contig66_49_33) or (P_littoralis_Contig312_43_1) or (P_littoralis_Contig143_4_1 and P_littoralis_Contig643_29_1) | -
RXN1G-2544: cis-cyclopropane-Δ19-37-hydroxy-38-methyl-C57:1-[acp] synthase | S-adenosyl-L-methionine + a cis-delta19-37-methoxy-38-methyl-C57:1-[acp] -> a cis-methoxy-C59-meroacyl-[acp] + S-adenosyl-L-homocysteine + H+ | cytosol | - | P_littoralis_Contig399_33_5 | -
RXN1G-3641: cis-Δ21-39-hydroxy-40-methyl-C59:1-[acp] reductase | S-adenosyl-L-methionine + a cis-delta21-39-oxo-40-methyl-C59:1-[acp] -> a cis-keto-C60-meroacyl-[acp] + S-adenosyl-L-homocysteine + H+ | cytosol | - | P_littoralis_Contig399_33_5 | -
RXN1G-4355: cerotoyl-CoA carboxylase | hydrogencarbonate + ATP + cerotoyl-CoA -> 2-carboxycerotoyl-CoA + ADP + phosphate + H+ | cytosol | - | (P_littoralis_Contig2_106_1) or (P_littoralis_Contig65_62_3) or (P_littoralis_Contig768_24_12) or (P_littoralis_Contig1529_4_1) | -